Glycerolipid metabolism in Eleutherodactylus coqui

Class: Lipid metabolism. Proteins placed by automatic annotation (unreviewed entries).

Member: diacylglycerol kinase (ATP) (EC 2.7.1.107). Genes: GDO78_000535 (A0A8J6FQ84), GDO78_001927 (A0A8J6FV72)
  a 1,2-diacyl-sn-glycerol + ATP = a 1,2-diacyl-sn-glycero-3-phosphate + ADP + H(+) [RHEA:10272]
  1,2-di-(9Z-octadecenoyl)-sn-glycerol + ATP = 1,2-di-(9Z-octadecenoyl)-sn-glycero-3-phosphate + ADP + H(+) [RHEA:40327]
Member: diacylglycerol kinase (ATP) (EC 2.7.1.107). Genes: GDO78_016978 (A0A8J6JRX6)
  a 1,2-diacyl-sn-glycerol + ATP = a 1,2-diacyl-sn-glycero-3-phosphate + ADP + H(+) [RHEA:10272]
  1,2-di-(9Z-octadecenoyl)-sn-glycerol + ATP = 1,2-di-(9Z-octadecenoyl)-sn-glycero-3-phosphate + ADP + H(+) [RHEA:40327]
  1-octadecanoyl-2-(5Z,8Z,11Z,14Z-eicosatetraenoyl)-sn-glycerol + ATP = 1-octadecanoyl-2-(5Z,8Z,11Z,14Z-eicosatetraenoyl)-sn-glycero-3-phosphate + ADP + H(+) [RHEA:40323]
  1,2-didecanoyl-sn-glycerol + ATP = 1,2-didecanoyl-sn-glycero-3-phosphate + ADP + H(+) [RHEA:43428]
Member: diacylglycerol kinase (ATP) (EC 2.7.1.107); alkylglycerol kinase (EC 2.7.1.93). Genes: GDO78_000165 (A0A8J6FR72)
  a 1,2-diacyl-sn-glycerol + ATP = a 1,2-diacyl-sn-glycero-3-phosphate + ADP + H(+) [RHEA:10272]
  1,2-di-(9Z-octadecenoyl)-sn-glycerol + ATP = 1,2-di-(9Z-octadecenoyl)-sn-glycero-3-phosphate + ADP + H(+) [RHEA:40327]
  1-octadecanoyl-2-(5Z,8Z,11Z,14Z-eicosatetraenoyl)-sn-glycerol + ATP = 1-octadecanoyl-2-(5Z,8Z,11Z,14Z-eicosatetraenoyl)-sn-glycero-3-phosphate + ADP + H(+) [RHEA:40323]
  1,2-didecanoyl-sn-glycerol + ATP = 1,2-didecanoyl-sn-glycero-3-phosphate + ADP + H(+) [RHEA:43428]
  1-O-hexadecyl-2-acetyl-sn-glycerol + ATP = 1-O-hexadecyl-2-acetyl-sn-glycero-3-phosphate + ADP + H(+) [RHEA:41676]
  1-O-hexadecyl-sn-glycerol + ATP = 1-O-hexadecyl-sn-glycero-3-phosphate + ADP + H(+) [RHEA:41672]
  a 1-O-alkyl-sn-glycerol + ATP = a 1-O-alkyl-sn-glycero-3-phosphate + ADP + H(+) [RHEA:16937]
  1-O-alkyl-2-acyl-sn-glycerol + ATP = 1-O-alkyl-2-acyl-sn-glycero-3-phosphate + ADP + H(+) [RHEA:44072]
  1-O-hexadecyl-2-(9Z-octadecenoyl)-sn-glycerol + ATP = 1-O-hexadecyl-2-(9Z-octadecenoyl)-sn-glycero-3-phosphate + ADP + H(+) [RHEA:40407]
  1-O-hexadecyl-2-(5Z,8Z,11Z,14Z-eicosatetraenoyl)-sn-glycerol + ATP = 1-O-hexadecyl-2-(5Z,8Z,11Z,14Z-eicosatetraenoyl)-sn-glycero-3-phosphate + ADP + H(+) [RHEA:40403]
  1-hexadecanoyl-2-(9Z-octadecenoyl)-sn-glycerol + ATP = 1-hexadecanoyl-2-(9Z-octadecenoyl)-sn-glycero-3-phosphate + ADP + H(+) [RHEA:43416]
  1,2-dihexadecanoyl-sn-glycerol + ATP = 1,2-dihexadecanoyl-sn-glycero-3-phosphate + ADP + H(+) [RHEA:63324]
  2-(9Z-octadecenoyl)-glycerol + ATP = 2-(9Z-octadecenoyl)-sn-glycero-3-phosphate + ADP + H(+) [RHEA:63328]
Member: retinol O-fatty-acyltransferase (EC 2.3.1.76); diacylglycerol O-acyltransferase (EC 2.3.1.20). Genes: GDO78_016077 (A0A8J6JYL7)
  all-trans-retinol + an acyl-CoA = an all-trans-retinyl ester + CoA [RHEA:11488]
  1,2-di-(9Z-octadecenoyl)-glycerol + (9Z)-octadecenoate + H(+) = 1,2,3-tri-(9Z-octadecenoyl)-glycerol + H2O [RHEA:38379]
  hexadecane-1,2-diol + hexadecanoyl-CoA = 2-hydroxyhexadecyl hexadecanoate + CoA [RHEA:38171]
  2-(9Z-octadecenoyl)-glycerol + hexadecanoyl-CoA = 1-hexadecanoyl-2-(9Z-octadecenoyl)-sn-glycerol + CoA [RHEA:38071]
  2,3-di-(9Z)-octadecenoyl-sn-glycerol + (9Z)-octadecenoyl-CoA = 1,2,3-tri-(9Z-octadecenoyl)-glycerol + CoA [RHEA:38439]
  1-octadecanoyl-2-(5Z,8Z,11Z,14Z-eicosatetraenoyl)-sn-glycerol + (9Z)-octadecenoyl-CoA = 1-octadecanoyl-2-(5Z,8Z,11Z,14Z)-eicosatetraenoyl-3-(9Z)-octadecenoyl-sn-glycerol + CoA [RHEA:38307]
  1-O-(9Z-octadecenyl)-glycerol + (9Z)-octadecenoyl-CoA = 1-O-(9Z-octadecyl)-3-(9Z-octadecenoyl)-glycerol + CoA [RHEA:55340]
  1,2-di-(9Z-octadecenoyl)-sn-glycerol + (9Z)-octadecenoyl-CoA = 1,2,3-tri-(9Z-octadecenoyl)-glycerol + CoA [RHEA:38219]
  hexadecane-1,2-diol + 2 hexadecanoyl-CoA = 1,2-O,O-dihexadecanoyl-1,2-hexadecanediol + 2 CoA [RHEA:38211]
  13-cis-retinol + hexadecanoyl-CoA = 13-cis-retinyl hexadecanoate + CoA [RHEA:55296]
  1,2-di-(9Z-octadecenoyl)-sn-glycerol + hexadecanoyl-CoA = 1,2-di-(9Z)-octadecenoyl-3-hexadecanoyl-sn-glycerol + CoA [RHEA:38163]
  2-(9Z-octadecenoyl)-glycerol + (9Z)-octadecenoyl-CoA = 1,2-di-(9Z-octadecenoyl)-sn-glycerol + CoA [RHEA:37911]
  1-(9Z-octadecenoyl)-glycerol + (9Z)-octadecenoyl-CoA = 1,2-di-(9Z-octadecenoyl)-glycerol + CoA [RHEA:37915]
  hexadecan-1-ol + hexadecanoyl-CoA = hexadecyl hexadecanoate + CoA [RHEA:38167]
  1-O-(9Z-octadecyl)-3-(9Z-octadecenoyl)-glycerol + (9Z)-octadecenoyl-CoA = 1-O-(9Z-octadecenyl)-2,3-di-(9Z-octadecenoyl)glycerol + CoA [RHEA:55344]
  all-trans-retinol + hexadecanoyl-CoA = all-trans-retinyl hexadecanoate + CoA [RHEA:38175]
  1,3-di-(9Z-octadecenoyl)-glycerol + (9Z)-octadecenoyl-CoA = 1,2,3-tri-(9Z-octadecenoyl)-glycerol + CoA [RHEA:38435]
  an acyl-CoA + a 1,2-diacyl-sn-glycerol = a triacyl-sn-glycerol + CoA [RHEA:10868]
Member: diacylglycerol kinase (ATP) (EC 2.7.1.107). Genes: GDO78_003978 (A0A8J6EV25), GDO78_006743 (A0A8J6FFA6), GDO78_001927 (A0A8J6KHR3)
  1,2-di-(9Z-octadecenoyl)-sn-glycerol + ATP = 1,2-di-(9Z-octadecenoyl)-sn-glycero-3-phosphate + ADP + H(+) [RHEA:40327]
  a 1,2-diacyl-sn-glycerol + ATP = a 1,2-diacyl-sn-glycero-3-phosphate + ADP + H(+) [RHEA:10272]
Member: diacylglycerol kinase (ATP) (EC 2.7.1.107); acylglycerol kinase (EC 2.7.1.94); ceramide kinase (EC 2.7.1.138). Genes: GDO78_020988 (A0A8J6BI00)
  1,2-di-(9Z-octadecenoyl)-sn-glycerol + ATP = 1,2-di-(9Z-octadecenoyl)-sn-glycero-3-phosphate + ADP + H(+) [RHEA:40327]
  a 1,2-diacyl-sn-glycerol + ATP = a 1,2-diacyl-sn-glycero-3-phosphate + ADP + H(+) [RHEA:10272]
  a 1-acyl-sn-glycerol + ATP = a 1-acyl-sn-glycero-3-phosphate + ADP + H(+) [RHEA:33747]
  1-(5Z,8Z,11Z,14Z-eicosatetraenoyl)-sn-glycerol + ATP = 1-(5Z,8Z,11Z,14Z-eicosatetraenoyl)-sn-glycero-3-phosphate + ADP + H(+) [RHEA:43328]
  a monoacylglycerol + ATP = a monoacyl-sn-glycero-3-phosphate + ADP + H(+) [RHEA:19293]
  an N-acylsphing-4-enine + ATP = an N-acylsphing-4-enine 1-phosphate + ADP + H(+) [RHEA:17929]
  a 2-acylglycerol + ATP = a 2-acyl-sn-glycerol 3-phosphate + ADP + H(+) [RHEA:39847]
  1-hexadecanoyl-sn-glycerol + ATP = 1-hexadecanoyl-sn-glycero-3-phosphate + ADP + H(+) [RHEA:43308]
  N-(hexanoyl)sphing-4-enine + ATP = N-hexanoylsphing-4-enine 1-phosphate + ADP + H(+) [RHEA:43312]
  2-(5Z,8Z,11Z,14Z-eicosatetraenoyl)-glycerol + ATP = 2-(5Z,8Z,11Z,14Z-eicosatetraenoyl)-sn-glycero-3-phosphate + ADP + H(+) [RHEA:43316]
  1-(9Z-octadecenoyl)-sn-glycerol + ATP = 1-(9Z-octadecenoyl)-sn-glycero-3-phosphate + ADP + H(+) [RHEA:41079]
Member: diacylglycerol kinase (ATP) (EC 2.7.1.107). Genes: GDO78_004087 (A0A8J6JZ97)
  1,2-di-(9Z-octadecenoyl)-sn-glycerol + ATP = 1,2-di-(9Z-octadecenoyl)-sn-glycero-3-phosphate + ADP + H(+) [RHEA:40327]
  a 1,2-diacyl-sn-glycerol + ATP = a 1,2-diacyl-sn-glycero-3-phosphate + ADP + H(+) [RHEA:10272]
  1-octadecanoyl-2-(9Z,12Z)-octadecadienoyl-sn-glycerol + ATP = 1-octadecanoyl-2-(9Z,12Z-octadecadienoyl)-sn-glycero-3-phosphate + ADP + H(+) [RHEA:40339]
  1-eicosanoyl-2-(5Z,8Z,11Z,14Z)-eicosatetraenoyl-sn-glycerol + ATP = 1-eicosanoyl-2-(5Z,8Z,11Z,14Z)-eicosatetraenoyl-sn-glycero-3-phosphate + ADP + H(+) [RHEA:40331]
  1-hexadecanoyl-2-(5Z,8Z,11Z,14Z-eicosatetraenoyl)-sn-glycerol + ATP = 1-hexadecanoyl-2-(5Z,8Z,11Z,14Z-eicosatetraenoyl)-sn-glycero-3-phosphate + ADP + H(+) [RHEA:40335]
  1,2-di-(5Z,8Z,11Z,14Z)-eicosatetraenoyl-sn-glycerol + ATP = 1,2-di-(5Z,8Z,11Z,14Z)-eicosatetraenoyl-sn-glycero-3-phosphate + ADP + H(+) [RHEA:40351]
  1,2-di-(9Z,12Z-octadecadienoyl)-sn-glycerol + ATP = 1,2-di-(9Z,12Z-octadecadienoyl)-sn-glycero-3-phosphate + ADP + H(+) [RHEA:40355]
